Protein translocation > chloroplast > outer envelope insertion system
Helianthus annuus, MapMan bin assignment (PLAZA 5.0)

Identifier: 23.1.1
Parent bin: Protein translocation > chloroplast
Child terms with annotated genes: Protein translocation > chloroplast > outer envelope insertion system > chaperone (AKR2) (6)

Protein translocation > chloroplast > outer envelope insertion system > chaperone (AKR2) (6):
- HanXRQChr03g0071741
- HanXRQChr09g0246081
- HanXRQChr10g0290681
- HanXRQChr10g0290711
- HanXRQChr15g0493251
- HanXRQChr16g0513931
